# Vitamin B6 metabolism - Budorcas taxicolor (takin)
KEGG pathway btax00750
Organism: Budorcas taxicolor (takin) (Eukaryotes > Animals > Mammals > Artiodactyla)
The steps and any description are KEGG's general ones. This genome's genes are matched to them by orthology.
Class: Metabolism > Metabolism of cofactors and vitamins

## Reactions
- 2-Oxo-3-hydroxy-4-phosphobutanoate <=> O-Phospho-4-hydroxy-L-threonine. O-Phospho-4-hydroxy-L-threonine + 2-Oxoglutarate <=> 2-Oxo-3-hydroxy-4-phosphobutanoate + L-Glutamate (R05085, EC 2.6.1.52). Catalysed by phosphoserine aminotransferase: PSAT1 (128052444).
- Pyridoxine phosphate => Pyridoxal phosphate. Pyridoxine phosphate + Oxygen <=> Hydrogen peroxide + Pyridoxal phosphate (R00278, EC 1.4.3.5). Catalysed by pyridoxamine 5'-phosphate oxidase: PNPO (128065043).
- Pyridoxal => Pyridoxal phosphate. ATP + Pyridoxal <=> ADP + Pyridoxal phosphate (R00174, EC 2.7.1.35). Catalysed by pyridoxine kinase: PDXK (128046368).
- Pyridoxal phosphate => Pyridoxal. Pyridoxal phosphate + H2O <=> Pyridoxal + Orthophosphate (R00173, EC 3.1.3.74). Catalysed by pyridoxal phosphatase: PDXP (128048028); pyridoxal phosphate phosphatase PHOSPHO2: PHOSPHO2 (128061693).
- Pyridoxal => 4-Pyridoxate. Pyridoxal + Oxygen + H2O <=> 4-Pyridoxate + Hydrogen peroxide (R01709, EC 1.2.3.1). Catalysed by aldehyde oxidase: 128060881, 128064585, AOX1 (128064782).
- Pyridoxine <=> Pyridoxal. Pyridoxine + Oxygen <=> Pyridoxal + Hydrogen peroxide (R01711, EC 1.4.3.5). Catalysed by pyridoxamine 5'-phosphate oxidase: PNPO.
- Pyridoxine => Pyridoxine phosphate. ATP + Pyridoxine <=> ADP + Pyridoxine phosphate (R01909, EC 2.7.1.35). Catalysed by pyridoxine kinase: PDXK.
- Pyridoxine phosphate => Pyridoxine. Pyridoxine + Orthophosphate <=> Pyridoxine phosphate + H2O (R01911, EC 3.1.3.74). Catalysed by pyridoxal phosphatase: PDXP; pyridoxal phosphate phosphatase PHOSPHO2: PHOSPHO2.
- Pyridoxamine phosphate => Pyridoxal phosphate. Pyridoxamine phosphate + H2O + Oxygen <=> Pyridoxal phosphate + Ammonia + Hydrogen peroxide (R00277, EC 1.4.3.5). Catalysed by pyridoxamine 5'-phosphate oxidase: PNPO.
- Pyridoxamine <=> Pyridoxal. Pyridoxamine + H2O + Oxygen <=> Pyridoxal + Ammonia + Hydrogen peroxide (R01710, EC 1.4.3.5). Catalysed by pyridoxamine 5'-phosphate oxidase: PNPO.
- Pyridoxamine => Pyridoxamine phosphate. ATP + Pyridoxamine <=> ADP + Pyridoxamine phosphate (R02493, EC 2.7.1.35). Catalysed by pyridoxine kinase: PDXK.
- Pyridoxamine phosphate => Pyridoxamine. Pyridoxamine + Orthophosphate <=> Pyridoxamine phosphate + H2O (R02494, EC 3.1.3.74). Catalysed by pyridoxal phosphatase: PDXP; pyridoxal phosphate phosphatase PHOSPHO2: PHOSPHO2.
